L-homocysteine biosynthesis in Hymenobacter elongatus

Class: Amino-acid biosynthesis. Proteins placed by automatic annotation (unreviewed entries).

Sub-pathway: L-homocysteine from S-adenosyl-L-homocysteine
Step 1 of 1: adenosylhomocysteinase (EC 3.13.2.1). Genes: ahcY (E5J99_02230, A0A4Z0PRJ8)
  S-adenosyl-L-homocysteine + H2O = L-homocysteine + adenosine [RHEA:21708]
